MapMan bin: Amino acid metabolism > biosynthesis > shikimate family > tryptophan > tryptophan synthase heterodimer
Species: Beta vulgaris
Database: MapMan bin assignment (PLAZA 5.0)
Identifier: 4.1.5.3.5
Parent bin: Amino acid metabolism > biosynthesis > shikimate family > tryptophan
Child terms with annotated genes: Amino acid metabolism > biosynthesis > shikimate family > tryptophan > tryptophan synthase heterodimer > subunit alpha (2); Amino acid metabolism > biosynthesis > shikimate family > tryptophan > tryptophan synthase heterodimer > subunit beta (1)

Amino acid metabolism > biosynthesis > shikimate family > tryptophan > tryptophan synthase heterodimer > subunit alpha (2):
EL10Ac5g10468, EL10Ac2g02995

Amino acid metabolism > biosynthesis > shikimate family > tryptophan > tryptophan synthase heterodimer > subunit beta (1):
EL10Ac4g07905
